Hexose metabolism in Photobacterium jeanii

Class: Carbohydrate metabolism. Proteins placed by automatic annotation (unreviewed entries).

Member: aldose 1-epimerase (EC 5.1.3.3). Genes: galM (A3K86_04810, A0A178KLU4)
  alpha-D-glucose = beta-D-glucose [RHEA:10264]
